Organism: Rattus norvegicus

Receptors in cell-cell communication lists:
Cdh6 (Cadherin-6): listed by ConnectomeDB2025; inferred from the human pair; PMID 29742438

Ligand: Cdh9